EMBL GEMs Flavobacterium succinicans LMG 10402: Glycolysis / Gluconeogenesis
Organism: Flavobacterium succinicans LMG 10402
19 reactions and 21 genes.
The model file names no subsystems; reactions are grouped by the subsystem or pathway that their identifiers have in BiGG, VMH, KEGG or MetaCyc, so a group may be only a fragment of its pathway.

1. Enolase (ENO), EC 4.2.1.11
   D-Glycerate 2-phosphate <=> H2O + Phosphoenolpyruvate  (cytosol)
   Genes: WP_024981532.1

2. Pyruvate kinase (PYK), EC 2.7.1.40
   ADP + H+ + Phosphoenolpyruvate => ATP + Pyruvate  (cytosol)
   Genes: WP_024979946.1 or WP_024979949.1

3. Glucose-1-phosphatase (G1PPpp), EC 3.1.3.10
   D-Glucose 1-phosphate + H2O => D-Glucose + Phosphate  (periplasm)
   Genes: WP_024982548.1

4. Hexokinase (D-glucose:ATP) (HEX1), EC 2.7.1.2
   ATP + D-Glucose => ADP + D-Glucose 6-phosphate + H+  (cytosol)
   Genes: WP_024981202.1

5. Glucose-6-phosphate isomerase (PGI), EC 5.3.1.9
   D-Glucose 6-phosphate <=> D-Fructose 6-phosphate  (cytosol)
   Genes: WP_024980680.1

6. Phosphofructokinase (PFK), EC 2.7.1.11
   ATP + D-Fructose 6-phosphate => ADP + D-Fructose 1,6-bisphosphate + H+  (cytosol)
   Genes: WP_024979966.1 or WP_024981855.1

7. Fructose-bisphosphate aldolase (FBA), EC 4.1.2.13
   D-Fructose 1,6-bisphosphate <=> Dihydroxyacetone phosphate + Glyceraldehyde 3-phosphate  (cytosol)
   Genes: WP_024980312.1

8. Triose-phosphate isomerase (TPI), EC 5.3.1.1
   Dihydroxyacetone phosphate <=> Glyceraldehyde 3-phosphate  (cytosol)
   Genes: WP_024980068.1

9. Glyceraldehyde-3-phosphate dehydrogenase (GAPD), EC 1.2.1.59
   Glyceraldehyde 3-phosphate + NAD+ + Phosphate <=> 3-Phospho-D-glyceroyl phosphate + H+ + NADH  (cytosol)
   Genes: WP_024981295.1 or WP_024981854.1 or WP_024982360.1

10. Glyceraldehyde-3-phosphate dehydrogenase (NAD(P)+) (phosphorylating) (GAPDi_nadp), EC 1.2.1.59
   3-Phospho-D-glyceroyl phosphate + H+ + NADPH => Glyceraldehyde 3-phosphate + NADP+ + Phosphate  (cytosol)
   Genes: WP_024981295.1

11. Phosphoglycerate kinase (PGK), EC 2.7.2.3
   3-Phospho-D-glycerate + ATP <=> 3-Phospho-D-glyceroyl phosphate + ADP  (cytosol)
   Genes: WP_024980068.1 or WP_024980627.1

12. Fructose-bisphosphatase (FBP), EC 3.1.3.11
   D-Fructose 1,6-bisphosphate + H2O => D-Fructose 6-phosphate + Phosphate  (cytosol)
   Genes: WP_024981914.1

13. PEPCK re (PEPCK_re), EC 4.1.1.32
   GTP + Oxaloacetate => CO2 + GDP + Phosphoenolpyruvate  (cytosol)
   Genes: WP_024982592.1

14. Phosphoglycerate mutase (PGM), EC 5.4.2.12
   D-Glycerate 2-phosphate <=> 3-Phospho-D-glycerate  (cytosol)
   Genes: WP_024980053.1 or WP_024980802.1

15. 1,4-alpha-glucan branching enzyme (glycogen -> bglycogen) (GLBRAN2), EC 2.4.1.18
   Glycogen => Branching glycogen  (cytosol)
   Genes: WP_024982546.1

16. Glycogen debranching enzyme (bglycogen -> glycogen) (GLDBRAN2), EC 2.4.1.18
   Branching glycogen => Glycogen  (cytosol)

17. Glycogen phosphorylase (GLCP)
   Glycogen + Phosphate => D-Glucose 1-phosphate  (cytosol)
   Genes: WP_024982546.1

18. Glucose-1-phosphate adenylyltransferase (GLGC), EC 2.7.7.27
   ATP + D-Glucose 1-phosphate + H+ => ADPglucose + Diphosphate  (cytosol)
   Genes: WP_024982548.1

19. Glycogen synthase (ADPGlc) (GLCS1), EC 2.4.1.21
   ADPglucose => ADP + Glycogen + H+  (cytosol)
   Genes: WP_024979827.1 or WP_024981844.1